(R)-noradrenaline biosynthesis in Galemys pyrenaicus

Class: Catecholamine biosynthesis. Proteins placed by automatic annotation (unreviewed entries).

Sub-pathway: (R)-noradrenaline from dopamine
Step 1 of 1: dopamine beta-monooxygenase (EC 1.14.17.1). Genes: J0S82_011811 (A0A8J5ZYG2)
  dopamine + 2 L-ascorbate + O2 = (R)-noradrenaline + 2 monodehydro-L-ascorbate radical + H2O [RHEA:19117]
